Fatty acid activation in Euryhalocaulis caribicus JL2009
Subsystem of EMBL GEMs Euryhalocaulis caribicus JL2009, a genome-scale metabolic model of Euryhalocaulis caribicus JL2009. It holds 5 reactions and 3 genes.
The model file names no subsystems; reactions are grouped by the subsystem or pathway that their identifiers have in BiGG, VMH, KEGG or MetaCyc, so a group may be only a fragment of its pathway.

- ATP + CoA + Hexadecanoate (n-C16:0) -> AMP + Palmitoyl-CoA (n-C16:0CoA) + Diphosphate in the cytosol. Fatty acid  CoA ligase  hexadecanoate (EC 6.2.1.3), encoded by WP_022698097.1 or WP_022698798.1 or WP_022698891.1.
- ATP + CoA + Hexadecenoate (n-C16:1) -> AMP + Hexadecenoyl-CoA (n-C16:1CoA) + Diphosphate in the cytosol. Fatty acid  CoA ligase  hexadecenoate, encoded by WP_022698097.1 or WP_022698798.1.
- ATP + CoA + Octadecanoate (n-C18:0) -> AMP + Diphosphate + Stearoyl-CoA (n-C18:0CoA) in the cytosol. Fatty acid  CoA ligase  octadecanoate (EC 6.2.1.3), encoded by WP_022698798.1.
- ATP + CoA + Octadecenoate (n-C18:1) -> AMP + Octadecenoyl-CoA (n-C18:1CoA) + Diphosphate in the cytosol. Fatty acid  CoA ligase  octadecenoate, encoded by WP_022698097.1 or WP_022698798.1.
- ATP + CoA + Octanoate (n-C8:0) -> AMP + Octanoyl-CoA (n-C8:0CoA) + Diphosphate in the cytosol. Fatty-acid--CoA ligase (octanoate) (EC 6.2.1.3), encoded by WP_022698798.1.